Organism: Lactococcus allomyrinae. Proteins placed by automatic annotation (unreviewed entries).

Sub-pathway: sn-glycerol 3-phosphate from glycerol
Step 1 of 1: glycerol kinase (EC 2.7.1.30). Genes: glpK (D7I46_03035, A0A387BG85)
  glycerol + ATP = sn-glycerol 3-phosphate + ADP + H(+) [RHEA:21644]

Pathway: glycerol degradation via glycerol kinase pathway (polyol metabolism) in Lactococcus allomyrinae.
